L-valine biosynthesis in Salinimonas sediminis

Class: Amino-acid biosynthesis. Proteins placed by automatic annotation (unreviewed entries).

Sub-pathway: L-valine from pyruvate
Step 1 of 4: acetolactate synthase (EC 2.2.1.6). Genes: D0Y50_01945 (A0A346NI83), D0Y50_01950 (A0A346NI84)
  2 pyruvate + H(+) = (2S)-2-acetolactate + CO2 [RHEA:25249]
Step 2 of 4: ketol-acid reductoisomerase (NADP(+)) (EC 1.1.1.86); ketol-acid reductoisomerase [NAD(P)(+)] (EC 1.1.1.383). Genes: ilvC (D0Y50_00325, A0A346NHE0)
  (2R)-2,3-dihydroxy-3-methylbutanoate + NADP(+) = (2S)-2-acetolactate + NADPH + H(+) [RHEA:22068]
  (2R,3R)-2,3-dihydroxy-3-methylpentanoate + NADP(+) = (S)-2-ethyl-2-hydroxy-3-oxobutanoate + NADPH + H(+) [RHEA:13493]
Step 3 of 4: dihydroxy-acid dehydratase (EC 4.2.1.9). Genes: ilvD (D0Y50_00355, A0A346NHE6)
  (2R)-2,3-dihydroxy-3-methylbutanoate = 3-methyl-2-oxobutanoate + H2O [RHEA:24809]
  (2R,3R)-2,3-dihydroxy-3-methylpentanoate = (S)-3-methyl-2-oxopentanoate + H2O [RHEA:27694]
Step 4 of 4: branched-chain-amino-acid transaminase (EC 2.6.1.42). Genes: ilvE (D0Y50_00350, A0A346NHE5)
  L-isoleucine + 2-oxoglutarate = (S)-3-methyl-2-oxopentanoate + L-glutamate [RHEA:24801]
  L-valine + 2-oxoglutarate = 3-methyl-2-oxobutanoate + L-glutamate [RHEA:24813]
  L-leucine + 2-oxoglutarate = 4-methyl-2-oxopentanoate + L-glutamate [RHEA:18321]
